Toluene degradation - Trinickia violacea
KEGG pathway tvl00623
Organism: Trinickia violacea (Prokaryotes > Bacteria > Betaproteobacteria > Trinickia)
Derived from the reference map by orthology, which does not show that the pathway is active here.
Only part of this genome's gene assignments is listed here.
Class: Metabolism > Xenobiotics biodegradation and metabolism

Toluene degradation, toluene => benzoate (module M00538, partly present)
1) Toluene => Benzyl alcohol. Reaction R02550.
2) Benzyl alcohol => Benzaldehyde. Benzyl alcohol + NAD+ <=> Benzaldehyde + NADH + H+ (R01763, EC 1.1.1.90). Catalysed by aryl-alcohol dehydrogenase: FAZ95_34480.
3) Benzaldehyde => Benzoate. Benzaldehyde + NAD+ + H2O <=> Benzoate + NADH + H+ (R01419, EC 1.2.1.28). Catalysed by benzaldehyde dehydrogenase (NAD): FAZ95_34475.

Further reactions
3-Hydroxybenzaldehyde => 3-Hydroxybenzoate. 3-Hydroxybenzaldehyde + NAD+ + H2O <=> 3-Hydroxybenzoate + NADH + H+ (R07667, EC 1.2.1.28). Catalysed by benzaldehyde dehydrogenase (NAD): FAZ95_34475.
4-Hydroxybenzaldehyde => 4-Hydroxybenzoate. 4-Hydroxybenzaldehyde + NAD+ + H2O <=> 4-Hydroxybenzoate + NADH + H+ (R01293, EC 1.2.1.28). Catalysed by benzaldehyde dehydrogenase (NAD): FAZ95_34475.
4-Methylcatechol => 3-Methyl-cis,cis-hexadienedioate. 4-Methylcatechol + Oxygen <=> 3-Methyl-cis,cis-hexadienedioate (R05299, EC 1.13.11.1). Catalysed by catechol 1,2-dioxygenase: catA (FAZ95_38410).
3-Methyl-cis,cis-hexadienedioate => 4-Methylmuconolactone. 4-Methylmuconolactone <=> 3-Methyl-cis,cis-hexadienedioate (R05300, EC 5.5.1.1). Catalysed by muconate cycloisomerase: FAZ95_38415.
3-Methyl-cis,cis-hexadienedioate <=> 3-Methylmuconolactone (R09229, EC 5.5.1.1). Catalysed by muconate cycloisomerase: FAZ95_38415.
2-Chloro-5-methylmaleylacetate => 5-Methylmaleylacetate. 2-Chloro-5-methylmaleylacetate + NADH + H+ <=> 5-Methylmaleylacetate + NAD+ + Hydrochloric acid (R09223, EC 1.3.1.32). Catalysed by maleylacetate reductase: FAZ95_22770, FAZ95_22930.
5-Methylmaleylacetate => 2-Methyl-3-oxoadipate. 5-Methylmaleylacetate + NADH + H+ <=> 2-Methyl-3-oxoadipate + NAD+ (R09224, EC 1.3.1.32). Catalysed by maleylacetate reductase: FAZ95_22770, FAZ95_22930.
